XMP biosynthesis via salvage pathway in Tardiphaga robiniae

Class: Purine metabolism. Proteins placed by automatic annotation (unreviewed entries).

Sub-pathway: XMP from xanthine
Step 1 of 1: xanthine phosphoribosyltransferase (EC 2.4.2.22); hypoxanthine phosphoribosyltransferase (EC 2.4.2.8). Genes: gpt (A4A58_12760, A0A163Y965)
  XMP + diphosphate = xanthine + 5-phospho-alpha-D-ribose 1-diphosphate [RHEA:10800]
  GMP + diphosphate = guanine + 5-phospho-alpha-D-ribose 1-diphosphate [RHEA:25424]
  IMP + diphosphate = hypoxanthine + 5-phospho-alpha-D-ribose 1-diphosphate [RHEA:17973]
